Lysine degradation - Brachypodium distachyon (stiff brome)
KEGG pathway bdi00310
Organism: Brachypodium distachyon (stiff brome) (Eukaryotes > Plants > Monocots > Grass family)
Projected from a reference pathway through KEGG orthologs, so not all of it need apply to this organism.
Class: Metabolism > Amino acid metabolism

Reactions:
Crotonoyl-CoA => (S)-3-Hydroxybutanoyl-CoA. (S)-3-Hydroxybutanoyl-CoA <=> Crotonoyl-CoA + H2O (R03026, EC 4.2.1.17). Catalysed by enoyl-CoA hydratase: 100829229.
Acetoacetyl-CoA => Acetyl-CoA. 2 Acetyl-CoA <=> CoA + Acetoacetyl-CoA (R00238, EC 2.3.1.9). Catalysed by acetyl-CoA C-acetyltransferase: 100822502, 100836749.
Delta1-Piperideine-2-carboxylate => L-Pipecolate. L-Pipecolate + NADP+ <=> Delta1-Piperideine-2-carboxylate + NADPH + H+ (R02203, EC 1.5.1.1). Catalysed by 1-piperideine-2-carboxylate/1-pyrroline-2-carboxylate reductase [NAD(P)H]: 100846628.
2-Oxoadipate => (R)-2-Hydroxyglutarate. 2-Oxoadipate + Oxygen <=> (R)-2-Hydroxyglutarate + CO2 (R13011, EC 1.13.11.93). Catalysed by 2-oxoadipate dioxygenase/decarboxylase: 100827291.
L-Lysine => N6-(L-1,3-Dicarboxypropyl)-L-lysine. N6-(L-1,3-Dicarboxypropyl)-L-lysine + NADP+ + H2O <=> L-Lysine + 2-Oxoglutarate + NADPH + H+ (R00716, EC 1.5.1.8). Catalysed by alpha-aminoadipic semialdehyde synthase: 100824912.
N6-(L-1,3-Dicarboxypropyl)-L-lysine <=> L-2-Aminoadipate 6-semialdehyde. N6-(L-1,3-Dicarboxypropyl)-L-lysine + NAD+ + H2O <=> L-Glutamate + L-2-Aminoadipate 6-semialdehyde + NADH + H+ (R02313, EC 1.5.1.9). Catalysed by alpha-aminoadipic semialdehyde synthase: 100824912.
L-2-Aminoadipate 6-semialdehyde => L-2-Aminoadipate. L-2-Aminoadipate 6-semialdehyde + NAD+ + H2O <=> L-2-Aminoadipate + NADH + H+ (R03102, EC 1.2.1.31). Catalysed by aldehyde dehydrogenase family 7 member A1: 100831288.
L-2-Aminoadipate 6-semialdehyde => L-2-Aminoadipate. L-2-Aminoadipate 6-semialdehyde + NADP+ + H2O <=> L-2-Aminoadipate + NADPH + H+ (R03103, EC 1.2.1.31). Catalysed by aldehyde dehydrogenase family 7 member A1: 100831288.
[Dihydrolipoyllysine-residue succinyltransferase] S-glutaryldihydrolipoyllysine => Glutaryl-CoA. Glutaryl-CoA + Enzyme N6-(dihydrolipoyl)lysine <=> CoA + [Dihydrolipoyllysine-residue succinyltransferase] S-glutaryldihydrolipoyllysine (R02571, EC 2.3.1.61). Catalysed by 2-oxoglutarate dehydrogenase E2 component (dihydrolipoamide succinyltransferase): 100824660.
Enzyme N6-(dihydrolipoyl)lysine => Enzyme N6-(lipoyl)lysine. Enzyme N6-(dihydrolipoyl)lysine + NAD+ <=> Enzyme N6-(lipoyl)lysine + NADH + H+ (R07618, EC 1.8.1.4). Catalysed by dihydrolipoyl dehydrogenase: 100823154, 100826755, 100830109, 100837564.
Delta1-Piperideine-2-carboxylate => L-Pipecolate. L-Pipecolate + NAD+ <=> Delta1-Piperideine-2-carboxylate + NADH + H+ (R02201, EC 1.5.1.1). Catalysed by 1-piperideine-2-carboxylate/1-pyrroline-2-carboxylate reductase [NAD(P)H]: 100846628.
L-Pipecolate => (S)-2,3,4,5-Tetrahydropyridine-2-carboxylate. L-Pipecolate + Oxygen <=> (S)-2,3,4,5-Tetrahydropyridine-2-carboxylate + Hydrogen peroxide (R02204, EC 1.5.3.7). Catalysed by sarcosine oxidase / L-pipecolate oxidase: 100834395, 100834553, 100834853.
Protein lysine => Protein N6-methyl-L-lysine. Protein lysine + S-Adenosyl-L-methionine <=> Protein N6-methyl-L-lysine + S-Adenosyl-L-homocysteine (R03875, EC 2.1.1.354, 2.1.1.355, 2.1.1.356, 2.1.1.357, 2.1.1.368, 2.1.1.369, 2.1.1.60). Catalysed by [histone H3]-lysine9 N-trimethyltransferase EHMT: 100824574, 100825032, 100833051, 104582943; [histone H3]-lysine4/36 N-trimethyltransferase SMYD: 100830578; [histone H3]-lysine27 N-trimethyltransferase EZH2: 100832275, 100846057; [histone H3]-lysine36 N-dimethyltransferase SETMAR: 100844373; calmodulin-lysine N-methyltransferase: 100845530; [histone H3]-lysine4 N-trimethyltransferase ATXR3: 100829404; [histone H3]-lysine9 N-dimethyltransferase: 100826372, 100832905; [histone H3]-lysine27 N-methyltransferase: 100822033, 100834709.
Protein N6-methyl-L-lysine => Protein N6,N6-dimethyl-L-lysine. S-Adenosyl-L-methionine + Protein N6-methyl-L-lysine <=> S-Adenosyl-L-homocysteine + Protein N6,N6-dimethyl-L-lysine (R04866, EC 2.1.1.354, 2.1.1.355, 2.1.1.356, 2.1.1.357, 2.1.1.368, 2.1.1.60). Catalysed by [histone H3]-lysine9 N-trimethyltransferase EHMT: 100824574, 100825032, 100833051, 104582943; [histone H3]-lysine4/36 N-trimethyltransferase SMYD: 100830578; [histone H3]-lysine27 N-trimethyltransferase EZH2: 100832275, 100846057; [histone H3]-lysine36 N-dimethyltransferase SETMAR: 100844373; calmodulin-lysine N-methyltransferase: 100845530; [histone H3]-lysine4 N-trimethyltransferase ATXR3: 100829404; [histone H3]-lysine9 N-dimethyltransferase: 100826372, 100832905.
Protein N6,N6-dimethyl-L-lysine => Protein N6,N6,N6-trimethyl-L-lysine. S-Adenosyl-L-methionine + Protein N6,N6-dimethyl-L-lysine <=> S-Adenosyl-L-homocysteine + Protein N6,N6,N6-trimethyl-L-lysine (R04867, EC 2.1.1.354, 2.1.1.355, 2.1.1.356, 2.1.1.60). Catalysed by [histone H3]-lysine9 N-trimethyltransferase EHMT: 100824574, 100825032, 100833051, 104582943; [histone H3]-lysine4/36 N-trimethyltransferase SMYD: 100830578; [histone H3]-lysine27 N-trimethyltransferase EZH2: 100832275, 100846057; calmodulin-lysine N-methyltransferase: 100845530; [histone H3]-lysine4 N-trimethyltransferase ATXR3: 100829404.
4-Trimethylammoniobutanal => 4-Trimethylammoniobutanoate. 4-Trimethylammoniobutanal + NAD+ + H2O <=> 4-Trimethylammoniobutanoate + NADH + H+ (R03283, EC 1.2.1.3). Catalysed by aldehyde dehydrogenase (NAD+): 100824147, 100827821, 100833155, 100835945, 100836459, 100845463, 104584764; aldehyde dehydrogenase family 7 member A1: 100831288.

Compounds on the reference map, across all species:
Acetyl-CoA; 2-Oxoglutarate; Glycine; Succinate; L-Lysine; Thiamin diphosphate; Butanoyl-CoA; Acetoacetate; 2-Oxoadipate; Acetoacetyl-CoA; L-Pipecolate; 5-Aminopentanoate; N6-(L-1,3-Dicarboxypropyl)-L-lysine; (S)-2,3,4,5-Tetrahydropyridine-2-carboxylate; Carnitine; Glutarate; Glutaryl-CoA; D-Lysine; Crotonoyl-CoA; L-2-Aminoadipate; 5-Aminopentanamide; (R)-2-Hydroxyglutarate; (3S)-3,6-Diaminohexanoate; (S)-3-Hydroxybutanoyl-CoA; 4-Trimethylammoniobutanal; 4-Trimethylammoniobutanoate; (3S,5S)-3,5-Diaminohexanoate; Procollagen 5-hydroxy-L-lysine; (3S)-3-Hydroxy-N6,N6,N6-trimethyl-L-lysine; Cadaverine; Protein lysine; N6-Acetyl-L-lysine; 5-Acetamidopentanoate; (S)-2-Hydroxyglutarate; 6-Amino-2-oxohexanoate; 5-Oxopentanoate; 5-Phosphooxy-L-lysine; (S)-5-Amino-3-oxohexanoic acid; N6,N6,N6-Trimethyl-L-lysine; D-Lysopine; L-2-Aminoadipate 6-semialdehyde; Delta1-Piperideine-2-carboxylate; 5-(D-Galactosyloxy)-L-lysine-procollagen; (2R,5S)-2,5-Diaminohexanoate; L-3-Aminobutyryl-CoA; Protein N6-methyl-L-lysine; Protein N6,N6-dimethyl-L-lysine; Protein N6,N6,N6-trimethyl-L-lysine; 6-Acetamido-2-oxohexanoate; 2-Amino-5-oxohexanoate; [Dihydrolipoyllysine-residue succinyltransferase] S-glutaryldihydrolipoyllysine; 5-Aminopentanal; Enzyme N6-(lipoyl)lysine; Enzyme N6-(dihydrolipoyl)lysine; L-Hydroxylysine; 4-Carboxy-1-hydroxybutyryl-ThPP

Related pathways:
Citrate cycle (TCA cycle); Lysine biosynthesis; Biotin metabolism
